Organism: Ipomoea triloba

Inferred computationally, by protein orthology, from the curated rice pathway; names of forms and residue numbers follow that pathway's proteins.

Steps (the source gives no order):

(1) PIN LIKES mediated auxin transport from endoplasmic reticulum to cytosol
IAA [endoplasmic reticulum lumen] -> IAA [cytosol]
Catalyst: PILS homolog auxin transporter [endoplasmic reticulum membrane], auxin transmembrane transporter activity
Where:
  IAA = indole-3-acetic acid
  PILS homolog auxin transporter = any of Homologues of PILS1, Homologues of PILS2, LOC116005599, Homologues of PILS7a
  Homologues of PILS1 = any of LOC116019302, LOC116007235
  Homologues of PILS2 = any of LOC116014002, LOC115997883
  Homologues of PILS7a = any of LOC116020985, LOC116014352

(2) IAA transport from vacuolar lumen to cytoplasm: WAT1 mediated
IAA [plant-type vacuole lumen] -> IAA [cytosol]
Catalyst: Homologues of WAT1 homolog [plant-type vacuole membrane], auxin transmembrane transporter activity
Where:
  Homologues of WAT1 homolog = any of LOC116022977, LOC116014059

Participating genes (9): LOC115997883, LOC116005599, LOC116007235, LOC116014002, LOC116014059, LOC116014352, LOC116019302, LOC116020985, LOC116022977

Pathway: Intracellular auxin transport
Plant Reactome R-ITR-8868949; GO: obsolete auxin homeostasis (GO:0010252)

Part of: Auxin transport